Dimethylallyl diphosphate biosynthesis in Helicobacter pullorum MIT 98-5489

Class: Isoprenoid biosynthesis. Proteins placed by automatic annotation (unreviewed entries).

Sub-pathway: dimethylallyl diphosphate from (2E)-4-hydroxy-3-methylbutenyl diphosphate
Step 1 of 1: 4-hydroxy-3-methylbut-2-enyl diphosphate reductase (EC 1.17.7.4). Genes: ispH (HPMG_01259, C5F0P8)
  isopentenyl diphosphate + 2 oxidized [2Fe-2S]-[ferredoxin] + H2O = (2E)-4-hydroxy-3-methylbut-2-enyl diphosphate + 2 reduced [2Fe-2S]-[ferredoxin] + 2 H(+) [RHEA:24488]
  dimethylallyl diphosphate + 2 oxidized [2Fe-2S]-[ferredoxin] + H2O = (2E)-4-hydroxy-3-methylbut-2-enyl diphosphate + 2 reduced [2Fe-2S]-[ferredoxin] + 2 H(+) [RHEA:24825]
